Aminosugar metabolism in Pseudomonas stutzeri ATCC 17588 LMG 11199
Subsystem of AGORA2 Pseudomonas stutzeri ATCC 17588 LMG 11199, a genome-scale metabolic model of Pseudomonas stutzeri ATCC 17588 LMG 11199, version 2.01. It holds 7 reactions and 10 genes.
Reactions are grouped by the subsystem they have in other AGORA2 strains.

- D-Fructose 6-phosphate + L-glutamine -> D-Glucosamine 6-phosphate + L-glutamate in the cytoplasm. Glutamine-Fructose-6-Phosphate Transaminase (EC 2.6.1.16), encoded by 96563.4.4190.peg. MetaNetX MNXR100107.
- UDP-N-acetyl-D-mannosamine + Undecaprenyl diphospho N-acetyl-glucosamine <-> N-Acetyl-beta-D-mannosaminyl-1,4-N-acetyl-D- glucosaminyldiphosphoundecaprenol + H+ + UDP in the cytoplasm. beta-1,4-N-acetylmannosaminyltransferase (EC 2.4.1.187), encoded by Psudomonas_stutzeri_ATCC_17588_LMG_11199__.RAST.CDS.2614. MetaNetX MNXR71097.
- N-Acetyl-D-glucosamine 1-phosphate + H+ + UTP -> Diphosphate + UDP-N-acetyl-alpha-D-glucosamine(2-) in the cytoplasm. UDP-N-Acetylglucosamine Diphosphorylase (EC 2.7.7.23), encoded by 96563.4.4193_5_4.peg. MetaNetX MNXR105033.
- UDP-N-acetyl-alpha-D-glucosamine(2-) <-> UDP-N-acetyl-D-galactosamine(2-) in the cytoplasm. UDP-N-Acetylglucosamine 4-Epimerase (EC 5.1.3.7), encoded by Psudomonas_stutzeri_ATCC_17588_LMG_11199__.RAST.CDS.2605 or Psudomonas_stutzeri_ATCC_17588_LMG_11199__.RAST.CDS.87 or Psudomonas_stutzeri_ATCC_17588_LMG_11199__.RAST.CDS.393 or Psudomonas_stutzeri_ATCC_17588_LMG_11199__.RAST.CDS.1867. MetaNetX MNXR55978.
- (R)-3-Hydroxytetradecanoyl-[acyl-carrier protein] + UDP-N-acetyl-alpha-D-glucosamine(2-) <-> acyl carrier protein + UDP-3-O-(3-hydroxytetradecanoyl)-N-acetylglucosamine in the cytoplasm. UDP-N-acetylglucosamine acyltransferase (EC 2.3.1.129), encoded by Psudomonas_stutzeri_ATCC_17588_LMG_11199__.RAST.CDS.1087. MetaNetX MNXR38095.
- Phosphoenolpyruvate + UDP-N-acetyl-alpha-D-glucosamine(2-) <-> phosphate + UDP-N-acetyl-3-O-(1-carboxyvinyl)-D-glucosamine in the cytoplasm. UDP-N-acetylglucosamine 1-carboxyvinyltransferase (EC 2.5.1.7), encoded by Psudomonas_stutzeri_ATCC_17588_LMG_11199__.RAST.CDS.1634. MetaNetX MNXR55980.
- UDP-D-galactose(2-) -> UDP-D-galacto-1,4-furanose in the cytoplasm. UDPgalactopyranose mutase (EC 5.4.99.9), encoded by Psudomonas_stutzeri_ATCC_17588_LMG_11199__.RAST.CDS.89. MetaNetX MNXR55999.